Aggrephagy

Organism: Plasmodium falciparum
Source: Reactome R-PFA-9646399; GO: aggrephagy (GO:0035973)

Inferred computationally, by protein orthology, from the curated human pathway; names of forms and residue numbers follow that pathway's proteins.

Part of: Selective autophagy

PMID: 12010457

Steps in order:

Step 1. Misfolded proteins bind PRKN:UBE2N:UBE2V1:Ub
Reaction: Ub:UBE2N:UBE2V1:PRKN + Misfolded Proteins -> Misfolded proteins:PRKN:UBE2N:UBE2V1:Ub
Location: cytosol
Where:
  Ub:UBE2N:UBE2V1:PRKN = complex of Ub:UBE2N:UBE2V1, Ghost homologue of PRKN
  Ub:UBE2N:UBE2V1 = complex of UBE2N:UBE2V1, ubiquitin
  UBE2N:UBE2V1 = complex of Q8I3J4, O97241(2-147)
  ubiquitin = any of Homologues of RPS27A(1-76), Homologues of UBB(77-152), Homologues of UBB(153-228), Homologues of UBC(1-76), Homologues of UBC(77-152), Homologues of UBC(153-228), Homologues of UBC(229-304), Homologues of UBC(305-380), Homologues of UBC(381-456), Homologues of UBC(457-532), Homologues of UBC(533-608), Homologues of UBC(609-684)
  Homologues of RPS27A(1-76) = any of RPS27A(1-76) (PF3D7_1211800), RPS27A(1-76) homologue Q8ID50
  Homologues of UBB(77-152) = any of UBB(77-152) (PF3D7_1211800), UBB(77-152) homologue Q8ID50
  Homologues of UBB(153-228) = any of UBB(153-228) (PF3D7_1211800), UBB(153-228) homologue Q8ID50
  Homologues of UBC(1-76) = any of RPS27A(1-76) (PF3D7_1211800), RPS27A(1-76) homologue Q8ID50, UBC(1-76) (PF3D7_1313000)
  Homologues of UBC(77-152) = any of UBB(77-152) (PF3D7_1211800), UBB(77-152) homologue Q8ID50, UBC(77-152) (PF3D7_1313000)
  Homologues of UBC(153-228) = any of UBB(153-228) (PF3D7_1211800), UBB(153-228) homologue Q8ID50, UBC(153-228) (PF3D7_1313000)
  Homologues of UBC(229-304) = any of UBC(229-304) (PF3D7_1211800), UBC(229-304) homologue Q8ID50, UBC(229-304) (PF3D7_1313000)
  Homologues of UBC(305-380) = any of UBC(305-380) (PF3D7_1211800), UBC(305-380) homologue Q8ID50, UBC(305-380) (PF3D7_1313000)
  Homologues of UBC(381-456) = any of UBC(381-456) (PF3D7_1211800), UBC(381-456) homologue Q8ID50, UBC(381-456) (PF3D7_1313000)
  Homologues of UBC(457-532) = any of UBC(457-532) (PF3D7_1211800), UBC(457-532) homologue Q8ID50, UBC(457-532) (PF3D7_1313000)
  Homologues of UBC(533-608) = any of UBC(533-608) (PF3D7_1211800), UBC(533-608) homologue Q8ID50, UBC(533-608) (PF3D7_1313000)
  Homologues of UBC(609-684) = any of UBC(609-684) (PF3D7_1211800), UBC(609-684) homologue Q8ID50, UBC(609-684) (PF3D7_1313000)
  Misfolded Proteins = any of Homologues of Misfolded CETN1, Misfolded PARK7 (PF3D7_0627500)
  Homologues of Misfolded CETN1 = any of Misfolded CETN1 (PF3D7_0107000.1), Misfolded CETN1 (PF3D7_1446600)
  Misfolded PARK7 (PF3D7_0627500): with L-leucine 166 mutated
  Misfolded proteins:PRKN:UBE2N:UBE2V1:Ub = complex of Ub:UBE2N:UBE2V1:PRKN, Misfolded Proteins
PMID: 17846173
Followed by: step 2

Step 2. Parkin transfers Ub to misfolded proteins
Reaction: Misfolded proteins:PRKN:UBE2N:UBE2V1:Ub -> Ub:Misfolded proteins:PRKN:UBE2N:UBE2V1
Location: cytosol
Where:
  Ub:Misfolded proteins:PRKN:UBE2N:UBE2V1 = complex of Ub-Misfolded Proteins, UBE2N:UBE2V1:PRKN
  Ub-Misfolded Proteins = any of Homologues of Ub-Misfolded CETN1, Ub-misfolded nascent CFTR, Ub-Misfolded PARK7 (PF3D7_0627500)
  Homologues of Ub-Misfolded CETN1 = any of Ub-Misfolded CETN1 (PF3D7_0107000.1), Ub-Misfolded CETN1 (PF3D7_1446600)
  Ub-Misfolded CETN1 (PF3D7_0107000.1): with ubiquitinylated lysine
  Ub-Misfolded CETN1 (PF3D7_1446600): with ubiquitinylated lysine
  Ub-misfolded nascent CFTR = complex of Homologues of misfolded CFTR, ubiquitin
  Homologues of misfolded CFTR = any of misfolded CFTR (PF3D7_1229100), misfolded CFTR (PF3D7_0112200)
  Ub-Misfolded PARK7 (PF3D7_0627500): with ubiquitinylated lysine, L-leucine 166 mutated
  UBE2N:UBE2V1:PRKN = complex of Ghost homologue of PRKN, UBE2N:UBE2V1
PMID: 17846173
Followed by: step 3

Step 3. Ub:misfolded proteins polymerize to PolyUb:misfolded proteins
Reaction: Ub:Misfolded proteins:PRKN:UBE2N:UBE2V1 -> PolyUb:Misfolded proteins:PRKN:UBE2N:UBE2V1
Location: cytosol
Where:
  PolyUb:Misfolded proteins:PRKN:UBE2N:UBE2V1 = complex of PolyUb-Misfolded Proteins, UBE2N:UBE2V1:PRKN
  PolyUb-Misfolded Proteins = any of Homologues of PolyUb-Misfolded CETN1, Ub-misfolded nascent CFTR, PolyUb-Misfolded PARK7 (PF3D7_0627500)
  Homologues of PolyUb-Misfolded CETN1 = any of PolyUb-Misfolded CETN1 (PF3D7_0107000.1), PolyUb-Misfolded CETN1 (PF3D7_1446600)
  PolyUb-Misfolded CETN1 (PF3D7_0107000.1): with ubiquitinylated lysine
  PolyUb-Misfolded CETN1 (PF3D7_1446600): with ubiquitinylated lysine
  PolyUb-Misfolded PARK7 (PF3D7_0627500): with ubiquitinylated lysine, L-leucine 166 mutated
PMID: 17846173

Step 4. Aggresome dissociates from dynein and microtubule
Reaction: Poly-vimentin:PolyUb-Misfolded Proteins:HDAC6:Microtubule:Dynein complex [microtubule organizing center] -> Poly-vimentin:PolyUb-Misfolded Proteins:HDAC6 [cytosol] + Microtubule [cytosol] + Dynein complex [cytosol]
Where:
  Poly-vimentin:PolyUb-Misfolded Proteins:HDAC6:Microtubule:Dynein complex = complex of Poly-vimentin, PolyUb-Misfolded Proteins:HDAC6:Microtubule:Dynein complex
  PolyUb-Misfolded Proteins:HDAC6:Microtubule:Dynein complex = complex of PolyUb-Misfolded Proteins:HDAC6:Dynein complex, Microtubule
  PolyUb-Misfolded Proteins:HDAC6:Dynein complex = complex of Dynein complex, PolyUb-Misfolded Proteins:HDAC6
  Dynein complex = complex of 2 DLIs, 2 DICs, 2 DLCs, DHC dimer
  DLIs = any of DYNC1LI2 (PF3D7_0906400), DYNC1LI1 (PF3D7_0906400)
  DICs = any of DYNC1I1 (PF3D7_1020300), DYNC1I2 (PF3D7_1020300)
  DLCs = any of Q8I5R9, Homologues of DYNLL2
  Homologues of DYNLL2 = any of Q8I5R9, DYNLL2 (PF3D7_0729800), DYNLL2 (PF3D7_1357300)
  DHC dimer = complex of 2 DYNC1H1 (MAL7P1.162)
  PolyUb-Misfolded Proteins:HDAC6 = complex of PolyUb-Misfolded Proteins, Homologues of HDAC6
  Homologues of HDAC6 = any of HDAC6 (PF3D7_1472200), HDAC6 (PF3D7_1008000)
  Microtubule = complex of 13 Microtubule protofilament
  Poly-vimentin:PolyUb-Misfolded Proteins:HDAC6 = complex of Poly-vimentin, PolyUb-Misfolded Proteins:HDAC6
PMID: 10491388
Followed by: step 5

Step 5. PolyUb-Misfolded Proteins:HDAC6 bind dynein motor
Reaction: Dynein complex + PolyUb-Misfolded Proteins:HDAC6 -> PolyUb-Misfolded Proteins:HDAC6:Dynein complex
Location: cytosol
PMID: 14675537

Genes (18): MAL7P1.162, O97241, PF3D7_0107000.1, PF3D7_0112200, PF3D7_0627500, PF3D7_0729800, PF3D7_0906400, PF3D7_1008000, PF3D7_1020300, PF3D7_1211800, PF3D7_1229100, PF3D7_1313000, PF3D7_1357300, PF3D7_1446600, PF3D7_1472200, Q8I3J4, Q8I5R9, Q8ID50